Cell wall organisation > cellulose > cellulose modification > class-C endo-1,4-beta-glucanase
Sorghum bicolor, MapMan bin assignment (PLAZA 5.0)

Identifier: 21.1.3.2
Parent bin: Cell wall organisation > cellulose > cellulose modification

Genes assigned to this bin (4):
LOC8055751 LOC8085858 Sobic.003G015800 LOC8081389
